Calvin cycle

Organism: Nymphaea colorata
Source: Plant Reactome R-NCO-1119519; GO: reductive pentose-phosphate cycle (GO:0019253)

Inferred computationally, by protein orthology, from the curated rice pathway; names of forms and residue numbers follow that pathway's proteins.

Parent pathway: Carbohydrate metabolism

Steps (the source gives no order; links and order are inferred where one step's product is used by another):

(1) Sedoheptulose-bisphosphatase
H2O + D-sedoheptulose-1,7-bisphosphate → Pi + D-sedoheptulose-7-phosphate
Compartment: plastid stroma
Enzyme or catalyst: NC6G0041510, sedoheptulose-bisphosphatase activity (EC 3.1.3.37)
Where:
  D-sedoheptulose-1,7-bisphosphate = sedoheptulose 1,7-bisphosphate(4-)
  D-sedoheptulose-7-phosphate = sedoheptulose 7-phosphate(2-)
Followed by: step 2

(2) Transketolase
D-glyceraldehyde-3-phosphate + D-sedoheptulose-7-phosphate → D-ribose-5-phosphate + D-xylulose-5-phosphate
Compartment: plastid stroma
Enzyme or catalyst: NC10G0166770, transketolase activity (EC 2.2.1.1)
Where:
  D-glyceraldehyde-3-phosphate = glyceraldehyde 3-phosphate
  D-ribose-5-phosphate = aldehydo-D-ribose 5-phosphate
Followed by: step 12, step 3

(3) Ribose 5-phosphate epimerase
D-ribose-5-phosphate → D-ribulose-5-phosphate
Compartment: plastid stroma
Enzyme or catalyst: Ribose-5-phosphate isomerase, ribose-5-phosphate isomerase activity (EC 5.3.1.6)
Where:
  Ribose-5-phosphate isomerase = any of NC2G0054460, Homologues of ribose-5-phosphate isomerase A (LOC_OS04G24140.1)
  Homologues of ribose-5-phosphate isomerase A (LOC_OS04G24140.1) = any of NC2G0007710, NC10G0163700
Followed by: step 4

(4) Phosphoribulokinase
D-ribulose-5-phosphate + ATP → D-ribulose-1,5-bisphosphate + ADP
Compartment: plastid stroma
Enzyme or catalyst: NC12G0185620, phosphoribulokinase activity (EC 2.7.1.19)
Where:
  D-ribulose-1,5-bisphosphate = D-ribose 1,5-bisphosphate
Followed by: step 5

(5) Ribulose-bisphosphate carboxylase
D-ribulose-1,5-bisphosphate + CO2 + H2O → 3PG + H+
Compartment: plastid stroma
Enzyme or catalyst: Homologues of ribulose bisphosphate carboxylase small chain (LOC_OS12G17600.1), ribulose-bisphosphate carboxylase activity (EC 4.1.1.39)
Where:
  3PG = 3-phosphonato-D-glycerate(3-)
  Homologues of ribulose bisphosphate carboxylase small chain (LOC_OS12G17600.1) = any of NC7G0247280, NC11G0244170
Followed by: step 6

(6) 1,3-bisphospho-D-glycerate + ADP <=> 3-phosphoglycerate + ATP
3PG + ATP → ADP + 1,3-Bisphospho-D-glycerate
Compartment: plastid stroma
Enzyme or catalyst: phosphoglycerate kinase, phosphoglycerate kinase activity (EC 2.7.2.3)
Where:
  1,3-Bisphospho-D-glycerate = 3-phosphonato-D-glyceroyl phosphate(4-)
  phosphoglycerate kinase = any of NC11G0120850, Homologues of phosphoglycerate kinase (LOC_OS02G07260.1)
  Homologues of phosphoglycerate kinase (LOC_OS02G07260.1) = any of NC11G0120920, NC14G0114560
Follows, from another pathway: D-glyceraldehyde 3-phosphate + NAD+ + orthophosphate <=> 1,3-bisphospho-D-glycerate + NADH + H+ [cytosol] (in Cytosolic glycolysis)
Followed by: step 7

(7) Glyceraldehyde-3-phosphate dehydrogenase (NAD(P)) (phosphorylating)
1,3-Bisphospho-D-glycerate + NAD(P)H → D-glyceraldehyde-3-phosphate + NAD(P)+ + Pi
Compartment: plastid stroma
Enzyme or catalyst: NC7G0031390, glyceraldehyde-3-phosphate dehydrogenase (phosphorylating, [NAD(P)+] ) activity (EC 1.2.1.59)
Where:
  NAD(P)H = any of NADH, NADPH
  NAD(P)+ = any of NAD+, NADP+
Follows, from another pathway: 1,3-bisphospho-D-glycerate + ADP <=> 3-phosphoglycerate + ATP [cytosol] (in Cytosolic glycolysis)
Followed by: step 2, step 8, step 9, step 11

(8) D-glyceraldehyde 3-phosphate <=> dihydroxyacetone phosphate
D-glyceraldehyde-3-phosphate → DHAP
Compartment: plastid stroma
Enzyme or catalyst: Triosephosphate isomerase, triose-phosphate isomerase activity (EC 5.3.1.1)
Where:
  DHAP = glycerone phosphate(2-)
  Triosephosphate isomerase = any of Homologues of triosephosphate isomerase (LOC_OS09G36450.1), NC6G0257700
  Homologues of triosephosphate isomerase (LOC_OS09G36450.1) = any of NC9G0174210, NC2G0293840
Followed by: step 9

(9) Fructose 1,6-bisphosphate <=> dihydroxyacetone phosphate + glyceraldehyde 3-phosphate
DHAP + D-glyceraldehyde-3-phosphate → D-Fructose 1,6-bisphosphate
Compartment: plastid stroma
Enzyme or catalyst: fructose-bisphospate aldolase, fructose-bisphosphate aldolase activity (EC 4.1.2.13)
Where:
  D-Fructose 1,6-bisphosphate = beta-D-fructofuranose 1,6-bisphosphate(4-)
  fructose-bisphospate aldolase = any of Homologues of Fructose-bisphosphate aldolase (LOC_Os01g02880 ), Homologues of Fructose-bisphosphate aldolase (LOC_Os06g40640), Homologues of fructose-bisphospate aldolase (LOC_OS08G02700.1)
  Homologues of Fructose-bisphosphate aldolase (LOC_Os01g02880 ) = any of NC2G0006750, NC11G0241810
  Homologues of Fructose-bisphosphate aldolase (LOC_Os06g40640) = any of NC3G0201920, NC8G0216270
  Homologues of fructose-bisphospate aldolase (LOC_OS08G02700.1) = any of NC11G0117240, NC1G0018230
Follows, from another pathway: D-glyceraldehyde 3-phosphate + NAD+ + orthophosphate <=> 1,3-bisphospho-D-glycerate + NADH + H+ [cytosol] (in Cytosolic glycolysis)
Followed by: step 10

(10) Fructose-bisphosphatase
D-Fructose 1,6-bisphosphate + H2O → Fru(6)P + Pi
Compartment: plastid stroma
Enzyme or catalyst: fructose-1,6-bisphosphatase, fructose 1,6-bisphosphate 1-phosphatase activity (EC 3.1.3.11)
Where:
  Fru(6)P = D-fructofuranose 6-phosphate(2-)
  fructose-1,6-bisphosphatase = any of NC5G0048770, NC3G0222640
Followed by: step 11

(11) Transketolase
Fru(6)P + D-glyceraldehyde-3-phosphate → D-xylulose-5-phosphate + D-erythrose-4-phosphate
Compartment: plastid stroma
Enzyme or catalyst: NC10G0166770, transketolase activity (EC 2.2.1.1)
Followed by: step 12

(12) ribulose phosphate 3-epimerase
D-xylulose-5-phosphate → D-ribulose-5-phosphate
Compartment: plastid stroma
Enzyme or catalyst: ribulose-phosphate 3-epimerase, D-ribulose-phosphate 3-epimerase activity (EC 5.1.3.1)
Where:
  ribulose-phosphate 3-epimerase = any of NC3G0142240, NC1G0177310
Followed by: step 4

Genes (25): NC10G0163700, NC10G0166770, NC11G0117240, NC11G0120850, NC11G0120920, NC11G0241810, NC11G0244170, NC12G0185620, NC14G0114560, NC1G0018230, NC1G0177310, NC2G0006750, NC2G0007710, NC2G0054460, NC2G0293840, NC3G0142240, NC3G0201920, NC3G0222640, NC5G0048770, NC6G0041510, NC6G0257700, NC7G0031390, NC7G0247280, NC8G0216270, NC9G0174210